EMBL GEMs Sphingopyxis indica DS15: Central Metabolism
Organism: Sphingopyxis indica DS15
5 reactions and 5 genes.
The model file names no subsystems; reactions are grouped by the subsystem or pathway that their identifiers have in BiGG, VMH, KEGG or MetaCyc, so a group may be only a fragment of its pathway.

1. Glycerol-3-phosphate dehydrogenase (FAD) (G3PD), EC 1.1.99.5
   Flavin adenine dinucleotide oxidized + Glycerol 3-phosphate => Dihydroxyacetone phosphate + Flavin adenine dinucleotide reduced  (cytosol)
   Genes: WP_089215301.1

2. Isobutyryl-CoA mutase (IBTMr), EC 5.4.99.13
   Butanoyl-CoA <=> Isobutyryl-CoA  (cytosol)

3. Inositol 2-dehydrogenase (INS2D), EC 1.1.1.18
   Myo-Inositol + Nicotinamide adenine dinucleotide => H+ + Nicotinamide adenine dinucleotide - reduced + 2-Inosose  (cytosol)
   Genes: WP_089215128.1

4. 3-oxoacid CoA-transferase (Succinyl-CoA: acetoacetate) (OCOAT1), EC 2.8.3.5
   Acetoacetate + Succinyl-CoA => Acetoacetyl-CoA + Succinate  (cytosol)
   Genes: WP_089215396.1 or (WP_089215396.1 and WP_089215398.1)

5. Pyruvate,phosphate dikinase. (PPDK), EC 2.7.9.1
   ATP + Phosphate + Pyruvate => AMP + H+ + Phosphoenolpyruvate + Diphosphate  (cytosol)
   Genes: WP_089214282.1

Genes: WP_089215301.1, WP_089215128.1, WP_089215396.1, WP_089215398.1, WP_089214282.1